A KEGG organism pathway
Organism: Actinobacillus succinogenes (Prokaryotes > Bacteria > other Gammaproteobacteria > Actinobacillus)
Genes are placed on KEGG's reference pathway by orthology. The organism may not use every step.

Interactions and regulation (reference wiring, genes placed by orthology):
  Sulfate/Thiosulfate is linked to the complex of Asuc_1695 [cysA] + Asuc_1694 [cysW] + Asuc_1693 [cysU] + Asuc_1692 [cysP] (relation type not given).
  L-Arginine is linked to the complex of Asuc_0620 [artP] + Asuc_0618 [artQ] + Asuc_0617 [artM] + Asuc_1807 [artI]/Asuc_0619 [artI] (relation type not given).
  Spermidine/Putrescine is linked to the complex of Asuc_1746 [potA] + Asuc_1745 [potB] + Asuc_1744 [potC] + Asuc_1743 [potD]/Asuc_0432 [potD] (relation type not given).
  Thiamine is linked to the complex of Asuc_1131 [thiQ] + Asuc_1130 [thiP] + Asuc_1129 [thiB] (relation type not given).
  Fe3+ is linked to the complex of Asuc_1684 [afuC]/Asuc_1717 [afuC]/Asuc_1715 [afuC] + Asuc_1683 [afuB]/Asuc_1716 [afuB] + Asuc_1681 [afuA] group (Asuc_1681 [afuA], Asuc_1682 [afuA], Asuc_1718 [afuA], Asuc_1267 [afuA]) (relation type not given).
  Molybdate is linked to the complex of Asuc_0948 [modF] + Asuc_0181 [modC] + Asuc_0180 [modB] + Asuc_1559 [modA] (relation type not given).
  L-Cystine is linked to the complex of Asuc_0300 [tcyC] + Asuc_0299 [tcyB] + Asuc_0298 [tcyA] (relation type not given).
  Lipoprotein is linked to the complex of Asuc_1430 [lolD] + Asuc_1429 [lolC_E_F]/Asuc_1431 [lolC_E_F] (relation type not given).
  Lipopolysaccharide is linked to the complex of Asuc_0928 [lptB] + Asuc_0954 [lptG] + Asuc_0953 [lptF] (relation type not given).
  Heme is linked to the complex of Asuc_0843 [ccmA] + Asuc_0844 [ccmB] + Asuc_0845 [ccmC] (relation type not given).
  Maltose/Maltodextrin is linked to the complex of Asuc_0320 [malK] + Asuc_0316 [malG] + Asuc_0317 [malF] + Asuc_0318 [malE]/Asuc_0319 [malE] (relation type not given).
  Galactose oligosaccharide/Cyclomaltodextrin/Maltodextrin is linked to Asuc_0320 [malK] (relation type not given).
  Mannitol/D-Sorbitol is linked to Asuc_0320 [malK] (relation type not given).
  D-Methionine is linked to the complex of Asuc_0032 [metN] + Asuc_0033 [metI] + Asuc_0034 [metQ] (relation type not given).
  alpha,alpha-Trehalose/Maltose is linked to Asuc_0320 [malK] (relation type not given).
  Phospholipid is linked to the complex of Asuc_0786 [mlaF] + Asuc_0787 [mlaE] + Asuc_0789 [mlaC] + Asuc_0788 [mlaD] + Asuc_0790 [mlaB] (relation type not given).
  Fe(III)hydroxamate is linked to the complex of Asuc_1019 [fhuD] + Asuc_1018 [fhuB] + Asuc_1020 [fhuC] (relation type not given).
  Zinc cation is linked to the complex of Asuc_1825 [znuC] + Asuc_1826 [znuB] + Asuc_1782 [znuA] (relation type not given).
  L-Arabinose is linked to the complex of Asuc_0490 [araG] + Asuc_0491 [araH] (relation type not given).
  Methyl beta-D-galactoside is linked to the complex of Asuc_1897 [mglA] + Asuc_1896 [mglC] + Asuc_1898 [mglB] (relation type not given).
  D-Xylose is linked to the complex of Asuc_0498 [xylG] + Asuc_0497 [xylH] + Asuc_0499 [xylF] (relation type not given).
  AI-2/D-Ribose/D-Xylose is linked to the complex of Asuc_0082 [rbsA]/Asuc_0195 [rbsA] + Asuc_0196 [rbsC]/Asuc_0083 [rbsC] + Asuc_0197 [rbsB]/Asuc_0081 [rbsB] (relation type not given).
  Cobalt ion is linked to the complex of Asuc_0794 [cbiQ] + Asuc_0795 [cbiM] + Asuc_0793 [cbiO] (relation type not given).
  Nickel is linked to the complex of Asuc_0794 [cbiQ] + Asuc_0795 [cbiM] + Asuc_0793 [cbiO] + Asuc_0797 [cbiK] (relation type not given).
  Erythritol is linked to the complex of Asuc_0173 [eryE] + Asuc_0172 [eryF] + Asuc_0175 [eryG] (relation type not given).

Genes:
  Asuc_1692: sulfate ABC transporter, periplasmic sulfate-binding protein [K02048]
  Asuc_1693: sulfate ABC transporter, inner membrane subunit CysT [K02046]
  Asuc_1694: sulfate ABC transporter, inner membrane subunit CysW [K02047]
  Asuc_1695: sulfate ABC transporter, ATPase subunit [K02045; EC 7.3.2.3]
  Asuc_1559: molybdenum ABC transporter, periplasmic molybdate-binding protein [K02020]
  Asuc_0180: molybdate ABC transporter, inner membrane subunit [K02018]
  Asuc_0181: molybdate ABC transporter, ATPase subunit [K02017; EC 7.3.2.5]
  Asuc_0948: ABC transporter related [K05776]
  Asuc_1681: extracellular solute-binding protein family 1 [K02012]
  Asuc_1682: extracellular solute-binding protein family 1 [K02012]
  Asuc_1718: extracellular solute-binding protein family 1 [K02012]
  Asuc_1267: extracellular solute-binding protein family 1 [K02012]
  Asuc_1683: binding-protein-dependent transport systems inner membrane component [K02011]
  Asuc_1716: binding-protein-dependent transport systems inner membrane component [K02011]
  Asuc_1684: ABC transporter related [K02010; EC 7.2.2.7]
  Asuc_1717: ABC transporter related [K02010; EC 7.2.2.7]
  Asuc_1715: ABC transporter related [K02010; EC 7.2.2.7]
  Asuc_1129: thiamine ABC transporter, periplasmic binding protein [K02064]
  Asuc_1130: thiamine ABC transporter, inner membrane subunit [K02063]
  Asuc_1131: ABC transporter, ATPase subunit, ThiQ subfamily [K02062; EC 7.6.2.15]
  Asuc_1743: extracellular solute-binding protein family 1 [K11069]
  Asuc_0432: extracellular solute-binding protein family 1 [K11069]
  Asuc_1744: Ornithine carbamoyltransferase [K11070]
  Asuc_1745: binding-protein-dependent transport systems inner membrane component [K11071]
  Asuc_1746: spermidine/putrescine ABC transporter ATPase subunit [K11072; EC 7.6.2.11]
  Asuc_0318: extracellular solute-binding protein family 1 [K10108]
  Asuc_0319: extracellular solute-binding protein family 1 [K10108]
  Asuc_0317: binding-protein-dependent transport systems inner membrane component [K10109]
  Asuc_0316: binding-protein-dependent transport systems inner membrane component [K10110]
  Asuc_0320: ABC transporter related [K10111; EC 7.5.2.-]
  Asuc_0789: toluene tolerance family protein [K07323]
  Asuc_0788: Mammalian cell entry related domain protein [K02067]
  Asuc_0787: protein of unknown function DUF140 [K02066]
  Asuc_0790: anti-sigma-factor antagonist [K07122]
  Asuc_0786: ABC transporter related [K02065]
  Asuc_0197: Monosaccharide-transporting ATPase [K10439]
  Asuc_0081: Monosaccharide-transporting ATPase [K10439]
  Asuc_0196: Monosaccharide-transporting ATPase [K10440]
  Asuc_0083: Monosaccharide-transporting ATPase [K10440]
  Asuc_0082: ABC transporter related [K10441; EC 7.5.2.7]
  Asuc_0195: ABC transporter related [K10441; EC 7.5.2.7]
  Asuc_0194: RbsD or FucU transport [K06726; EC 5.4.99.62]
  Asuc_0491: Monosaccharide-transporting ATPase [K10538]
  Asuc_0490: ABC transporter related [K10539; EC 7.5.2.12]
  Asuc_1898: periplasmic binding protein/LacI transcriptional regulator [K10540]
  Asuc_1896: Monosaccharide-transporting ATPase [K10541]
  Asuc_1897: ABC transporter related [K10542; EC 7.5.2.11]
  Asuc_0499: D-xylose ABC transporter, periplasmic substrate-binding protein [K10543]
  Asuc_0497: Monosaccharide-transporting ATPase [K10544]
  Asuc_0498: D-xylose ABC transporter, ATPase subunit [K10545; EC 7.5.2.10]
  Asuc_0175: periplasmic binding protein/LacI transcriptional regulator [K17202]
  Asuc_0172: Monosaccharide-transporting ATPase [K17203]
  Asuc_0173: ABC transporter related [K17204]
  Asuc_1807: extracellular solute-binding protein family 3 [K09997]
  Asuc_0619: cationic amino acid ABC transporter, periplasmic binding protein [K09997]
  Asuc_0617: polar amino acid ABC transporter, inner membrane subunit [K09998]
  Asuc_0618: polar amino acid ABC transporter, inner membrane subunit [K09999]
  Asuc_0620: ABC transporter related [K10000; EC 7.4.2.1]
  Asuc_0298: extracellular solute-binding protein family 3 [K02424]
  Asuc_0299: polar amino acid ABC transporter, inner membrane subunit [K10009]
  Asuc_0300: ABC transporter related [K10010; EC 7.4.2.1]
  Asuc_0034: lipoprotein, YaeC family [K02073]
  Asuc_0033: binding-protein-dependent transport systems inner membrane component [K02072]
  Asuc_0032: D-methionine ABC transporter, ATPase subunit [K02071]
  Asuc_1758: extracellular solute-binding protein family 5 [K19226]
  Asuc_1757: binding-protein-dependent transport systems inner membrane component [K19227]
  Asuc_1756: binding-protein-dependent transport systems inner membrane component [K19228]
  Asuc_1755: oligopeptide/dipeptide ABC transporter, ATPase subunit [K19229]
  Asuc_1754: ABC transporter related [K19230]
  Asuc_1019: periplasmic binding protein [K23227]
  Asuc_1018: transport system permease protein [K23228]
  Asuc_1020: ABC transporter related [K10829; EC 7.2.2.16]
  Asuc_1782: periplasmic solute binding protein [K09815]
  Asuc_1826: ABC-3 protein [K09816]
  Asuc_1825: ABC transporter related [K09817; EC 7.2.2.20]
  Asuc_0795: cobalamin (vitamin B12) biosynthesis CbiM protein [K02007]
  Asuc_0794: cobalt transport protein [K02008]
  Asuc_0793: ABC transporter related [K02006]
  Asuc_0797: putative ABC-type Co2+ transport system, periplasmic component [K10094]
  Asuc_0796: conserved hypothetical protein [K16915]
  Asuc_1429: lipoprotein releasing system, transmembrane protein LolE [K09808]
  Asuc_1431: lipoprotein releasing system, transmembrane protein, LolC/E family [K09808]
  Asuc_1430: lipoprotein releasing system, ATP-binding protein [K09810; EC 7.6.2.-]
  Asuc_0846: Heme exporter protein D (CcmD) [K02196]
  Asuc_0845: heme exporter protein CcmC [K02195]
  Asuc_0844: heme exporter protein CcmB [K02194]
  Asuc_0843: heme exporter protein CcmA [K02193; EC 7.6.2.5]
  Asuc_0953: permease YjgP/YjgQ family protein [K07091]
  Asuc_0954: permease YjgP/YjgQ family protein [K11720]
  Asuc_0928: ABC transporter related [K06861; EC 7.5.2.5]
  Asuc_0388: putative protein insertion ABC transporter, inner membrane subunit FtsX [K09811]
  Asuc_0389: cell division ATP-binding protein FtsE [K09812]
  Asuc_1728: lipid A ABC exporter, fused ATPase and inner membrane subunits MsbA [K11085; EC 7.5.2.6]
  Asuc_0259: ABC transporter related [K18893]
  Asuc_1096: ABC transporter CydDC cysteine exporter (CydDC-E) family permease/ATP-binding protein CydC [K16012]
  Asuc_1097: ABC transporter CydDC cysteine exporter (CydDC-E) family permease/ATP-binding protein CydD [K16013]
  Asuc_1345: ABC transporter related [K05685; EC 7.6.2.-]
  Asuc_0022: ABC transporter domain protein [K02471]
  Asuc_1172: ABC transporter domain protein [K02471]

This pathway is ABC transporters - Actinobacillus succinogenes.
KEGG pathway asu02010
Class: Environmental Information Processing > Membrane transport
